Organism: Secale cereale
Source: MapMan bin assignment (PLAZA 5.0)

Genes assigned to this bin (3):
- GWHGASIY028235
- GWHGASIY041757
- GWHGASIY026543

MapMan bin: Nutrient uptake > sulfur assimilation > sulfate assimilation > ATP sulfurylase (APS)
Identifier: 25.2.1.1
Parent bin: Nutrient uptake > sulfur assimilation > sulfate assimilation
